A KEGG organism pathway
Organism: Naasia aerilata (Prokaryotes > Bacteria > Actinomycetota > Naasia)
Genes are placed on KEGG's reference pathway by orthology. The organism may not use every step.
Only part of this genome's gene assignments is listed here.

Reactions
- Acrylamide => Acrylic acid. Acrylic acid + Ammonia <=> Acrylamide + H2O (R05551, EC 3.5.1.4). Catalysed by amidase: GCM126_15640, GCM126_19870.
- 3-Vinylcatechol => 2-Hydroxy-6-oxoocta-2,4,7-trienoate. 3-Vinylcatechol + Oxygen <=> 2-Hydroxy-6-oxoocta-2,4,7-trienoate (R05404, EC 1.13.11.2). Catalysed by catechol 2,3-dioxygenase: GCM126_01510, GCM126_03550; catechol 2,3-dioxygenase: GCM126_11670.
- 2-Phenylacetamide => Phenylacetic acid. 2-Phenylacetamide + H2O <=> Phenylacetic acid + Ammonia (R02540, EC 3.5.1.4). Catalysed by amidase: GCM126_15640, GCM126_19870.
- Phenylacetonitrile => Phenylacetic acid. Phenylacetonitrile + 2 H2O <=> Phenylacetic acid + Ammonia (R07855, EC 3.5.5.1). Catalysed by nitrilase: GCM126_15330.

Name of this pathway: Styrene degradation - Naasia aerilata
KEGG pathway naei00643
Class: Metabolism > Xenobiotics biodegradation and metabolism
